EIF5A hypusination in Cavenderia fasciculata

Class: Protein modification. Proteins placed by automatic annotation (unreviewed entries).

Member: deoxyhypusine monooxygenase (EC 1.14.99.29). Genes: dohh-2 (DFA_11694, F4QDY6)
  [eIF5A protein]-deoxyhypusine + AH2 + O2 = [eIF5A protein]-hypusine + A + H2O [RHEA:14101]
